Organism: Micromonospora haikouensis. Proteins placed by automatic annotation (unreviewed entries).

Sub-pathway: CO(2) and NH(3) from urea (urease route)
Step 1 of 1: urease (EC 3.5.1.5). Genes: ureB (TK50_14485, A0A0D0V627), ureC (TK50_14490, A0A0D0W0I4), ureA (TK50_14480, A0A0D0X5E3)
  urea + 2 H2O + H(+) = hydrogencarbonate + 2 NH4(+) [RHEA:20557]

Pathway: urea degradation (nitrogen metabolism) in Micromonospora haikouensis.
